Lysine degradation - Macrococcoides canis
KEGG pathway mcak00310
Organism: Macrococcoides canis (Prokaryotes > Bacteria > Bacilli > Macrococcoides)
Genes are placed on KEGG's reference pathway by orthology. The organism may not use every step.
Class: Metabolism > Amino acid metabolism

Reactions:
  5-Oxopentanoate <=> Glutarate. 5-Oxopentanoate + NAD+ + H2O <=> Glutarate + NADH + H+ (R02401, EC 1.2.1.20). Catalysed by succinate-semialdehyde dehydrogenase / glutarate-semialdehyde dehydrogenase: davD (MCCS_02750).
  [Dihydrolipoyllysine-residue succinyltransferase] S-glutaryldihydrolipoyllysine => Glutaryl-CoA. Glutaryl-CoA + Enzyme N6-(dihydrolipoyl)lysine <=> CoA + [Dihydrolipoyllysine-residue succinyltransferase] S-glutaryldihydrolipoyllysine (R02571, EC 2.3.1.61). Catalysed by 2-oxoglutarate dehydrogenase E2 component (dihydrolipoamide succinyltransferase): odhB (MCCS_12460).
  Enzyme N6-(dihydrolipoyl)lysine => Enzyme N6-(lipoyl)lysine. Enzyme N6-(dihydrolipoyl)lysine + NAD+ <=> Enzyme N6-(lipoyl)lysine + NADH + H+ (R07618, EC 1.8.1.4). Catalysed by dihydrolipoyl dehydrogenase: pdhD (MCCS_09370).
  4-Trimethylammoniobutanal => 4-Trimethylammoniobutanoate. 4-Trimethylammoniobutanal + NAD+ + H2O <=> 4-Trimethylammoniobutanoate + NADH + H+ (R03283, EC 1.2.1.3). Catalysed by aldehyde dehydrogenase (NAD+): aldA (MCCS_05940).
